EMBL GEMs Sanguibacteroides justesenii OUH 308042: Reactions with no subsystem
Organism: Sanguibacteroides justesenii OUH 308042
14 reactions and 9 genes.

- H+ + NADH + Ammonium + Pyruvate → L-Alanine + H2O + NAD+ in the cytosol. L-alanine dehydrogenase (EC 1.4.1.1), encoded by WP_041503905.1.
- 0.000215957 10-Formyltetrahydrofolate + 0.497466 L-Alanine + 0.000215957 S-Adenosyl-L-methionine + 0.286451 L-Arginine + 0.233442 L-Asparagine + 0.233442 L-Aspartate + 52.4155 ATP + 0.00504062 Calcium + 0.00504062 Chloride + 0.000557809 CoA + 9.68419e-05 Co2+ + 0.129292 CTP + 0.000686609 Cu2+ + 0.0886878 L-Cysteine + 0.0253397 DATP + 0.0261638 DCTP + 0.0261638 DGTP + 0.0253397 DTTP + 0.000215957 FAD + 0.00650293 Fe2+ + 0.00756142 Fe3+ + 0.254849 L-Glutamine + 0.254849 L-Glutamate + 0.59329 Glycine + 0.208303 GTP + 47.0666 H2O + 0.0917461 L-Histidine + 0.281354 L-Isoleucine + 0.189029 Potassium + 0.436303 L-Leucine + 0.332324 L-Lysine + 0.148832 L-Methionine + 0.00840103 Magnesium + 0.000215957 5,10-Methylenetetrahydrofolate + 0.000669178 Mn2+ + 9.68419e-05 Menaquinol 8 + 0.00177318 NAD+ + 0.000432883 NADP+ + 0.179414 L-Phenylalanine + 0.214074 L-Proline + 0.000215957 Pyridoxal 5'-phosphate + 0.000215957 Riboflavin + 0.208977 L-Serine + 0.004201 Sulfate + 0.000215957 5,6,7,8-Tetrahydrofolate + 0.000215957 Thiamine diphosphate + 0.245675 L-Threonine + 0.0550478 L-Tryptophan + 0.133541 L-Tyrosine + 0.0968419 Undecaprenyl-diphospho-N-acetylmuramoyl-(N-acetylglucosamine)-L-ala-D-glu-meso-2,6-diaminopimeloyl-D-ala-D-ala + 0.139553 UTP + 0.409798 L-Valine + 0.000330231 Zinc → 52.2462 ADP + 52.2462 H+ + 52.242 Phosphate + 0.749462 Diphosphate in the cytosol. Biomass reaction, no gene assigned.
- Arsenate + Reduced thioredoxin → Arsenite + H2O + Oxidized thioredoxin in the cytosol. Arsenate reductase (thioredoxin) (EC 1.20.4.4), encoded by WP_041505344.1.
- (S)-3-Hydroxydodecanoyl-CoA ⇌ H2O + Trans Dodec 2 enoyl CoA in the cytosol. 3 hydroxyacyl CoA dehydratase  3 hydroxydodecanoyl CoA, no gene assigned.
- Acetoacetyl-CoA + H+ + NADH ⇌ NAD+ + S 3 Hydroxybutyryl CoA in the cytosol. 3 hydroxyacyl CoA dehydrogenase  acetoacetyl CoA, encoded by WP_041502655.1.
- S 3 Hydroxybutyryl CoA ⇌ Crotonoyl-CoA + H2O in the cytosol. 3 hydroxyacyl CoA dehydratase  3 hydroxybutanoyl CoA, no gene assigned.
- 5-Formamido-1-(5-phospho-D-ribosyl)imidazole-4-carboxamide → H2O + IMP in the cytosol. IMP cyclohydrolase (EC 3.5.4.10), encoded by WP_041504899.1.
- 3-Oxodecanoyl-CoA + CoA → Acetyl-CoA + Octanoyl-CoA (n-C8:0CoA) in the cytosol. 3-ketoacyl-CoA thiolase (EC 2.3.1.9), no gene assigned.
- CoA + Pyruvate + Ferredoxin (oxidized form 4:2) ⇌ Acetyl-CoA + CO2 + H+ + Ferredoxin (reduced form 4:2) in the cytosol. Pyruvate synthase, encoded by WP_041502988.1.
- H+ + NADH + 2 NADP+ + Ferredoxin (reduced form 4:2) → NAD+ + 2 NADPH + Ferredoxin (oxidized form 4:2) in the cytosol. Ferredoxin : nadp reductase, encoded by WP_041505609.1.
- Nicotinate D-ribonucleotide + Diphosphate ⇌ H+ + Nicotinate + 5-Phospho-alpha-D-ribose 1-diphosphate in the cytosol. Nicotinate phosphoribosyltransferase, no gene assigned.
- 3-Phospho-D-glyceroyl phosphate + ADP ⇌ 3-Phospho-D-glycerate + ATP in the cytosol. Phosphoglycerate kinase, encoded by WP_041505199.1.
- 3-Phospho-D-glycerate ⇌ D-Glycerate 2-phosphate in the cytosol. Phosphoglycerate mutase (EC 5.4.2.12), encoded by WP_041503569.1 or WP_041505508.1.
- L-Glutamate + N-Succinyl-2-L-amino-6-oxoheptanedioate → 2-Oxoglutarate + N-Succinyl-LL-2,6-diaminoheptanedioate in the cytosol. Succinyldiaminopimelate transaminase (EC 2.6.1.17), no gene assigned.